LPS lipid A biosynthesis in Lautropia mirabilis ATCC 51599

Class: Bacterial outer membrane biogenesis. Proteins placed by automatic annotation (unreviewed entries).

Member: UDP-N-acetylglucosamine diphosphorylase (EC 2.7.7.23); glucosamine-1-phosphate N-acetyltransferase (EC 2.3.1.157). Genes: glmU (HMPREF0551_2317, E7S053)
  N-acetyl-alpha-D-glucosamine 1-phosphate + UTP + H(+) = UDP-N-acetyl-alpha-D-glucosamine + diphosphate [RHEA:13509]
  alpha-D-glucosamine 1-phosphate + acetyl-CoA = N-acetyl-alpha-D-glucosamine 1-phosphate + CoA + H(+) [RHEA:13725]
Member: UDP-3-O-(3-hydroxymyristoyl)glucosamine N-acyltransferase (EC 2.3.1.191). Genes: lpxD (HMPREF0551_0943, E7RVX2)
  a UDP-3-O-[(3R)-3-hydroxyacyl]-alpha-D-glucosamine + a (3R)-hydroxyacyl-[ACP] = a UDP-2-N,3-O-bis[(3R)-3-hydroxyacyl]-alpha-D-glucosamine + holo-[ACP] + H(+) [RHEA:53836]
Member: lipid-A-disaccharide synthase (EC 2.4.1.182). Genes: lpxB (HMPREF0551_0940, E7RVW9)
  a lipid X + a UDP-2-N,3-O-bis[(3R)-3-hydroxyacyl]-alpha-D-glucosamine = a lipid A disaccharide + UDP + H(+) [RHEA:67828]
